DTDP-L-rhamnose biosynthesis in Endobacterium cereale

Class: Carbohydrate biosynthesis. Proteins placed by automatic annotation (unreviewed entries).

Member: dTDP-4-dehydrorhamnose 3,5-epimerase (EC 5.1.3.13). Genes: rfbC (GAO09_19020, A0A6A8AA27), rfbC (GAO09_23205, A0A6A8AGE8)
  dTDP-4-dehydro-6-deoxy-alpha-D-glucose = dTDP-4-dehydro-beta-L-rhamnose [RHEA:16969]
Member: dTDP-4-dehydrorhamnose reductase (EC 1.1.1.133). Genes: rfbD (GAO09_19030, A0A6A8AE98), rfbD (GAO09_23195, A0A6A8AI83)
  dTDP-beta-L-rhamnose + NADP(+) = dTDP-4-dehydro-beta-L-rhamnose + NADPH + H(+) [RHEA:21796]
